D-serine metabolism

Organism: Musa balbisiana
Source: MbalbisianaCyc enzyme list, placed on PMN pathways by enzyme name (computationally predicted pathway/genome database)

Reaction steps:
1. L-serine <=> D-serine (EC 5.1.1.10, 5.1.1.18; 5.1.1.18-RXN)
   enzyme: serine racemase, encoded by ITC1587_BCHR5_G12613
[D-serine degradation]
2. D-serine => 2-aminoprop-2-enoate + H2O (RXN-15581)
   enzyme: D-serine ammonia-lyase (pyruvate-forming), encoded by ITC1587_BCHR5_G12613
3. 2-aminoprop-2-enoate => 2-iminopropanoate (RXN-15124; spontaneous)
4. 2-iminopropanoate + H2O => pyruvate + ammonium (EC 3.5.99.10; RXN-15127; spontaneous)
   enzyme: 2-iminopropanoate deaminase, encoded by ITC1587_BCHR9_G27806, ITC1587_BCHR6_G17851

Genes (3): ITC1587_BCHR5_G12613, ITC1587_BCHR9_G27806, ITC1587_BCHR6_G17851

Identifier: PWY-6196
Synonyms: serine racemization; D serine biosynthesis
Pathway class: D-Amino Acid Degradation; Other Amino Acid Biosynthesis
Sub-pathways: D-serine degradation
Linked pathways: L-serine -> L-serine biosynthesis I
Evidence in the reference record: experimental
References: PMID 19249065

Summary (from the reference record of this pathway):
D-Amino acids are synthesized by amino acid racemases that catalyze the racemization of L- and D-amino acids, and a number of the enzymes such as alanine, aspartate, glutamate, serine, and phenylalanine racemase have been isolated and their genes cloned from microorganisms. Serine racemase is a unique enzyme discovered in eukaryotes, which requires pyridoxal 5-phosphate (PLP) as a coenzyme [PMID 19249065]. In plants, a number of D-amino acids such as D-alanine, D-aspartate, and D-glutamate were detected in pea seedlings barley grain, blossoms of hops and tobacco leaves.
